Pathway: Amino sugar and nucleotide sugar metabolism - Staphylococcus auricularis
KEGG pathway saul00520
Organism: Staphylococcus auricularis (Prokaryotes > Bacteria > Bacilli > Staphylococcus)
The steps and any description are KEGG's general ones. This genome's genes are matched to them by orthology.
Class: Metabolism > Glycan biosynthesis and metabolism

UDP-MurNAc biosynthesis, Fru-6P => UDP-MurNAc (module M00995, complete in this genome):
1) D-Fructose 6-phosphate => D-Glucosamine 6-phosphate. L-Glutamine + D-Fructose 6-phosphate <=> L-Glutamate + D-Glucosamine 6-phosphate (R00768, EC 2.6.1.16). Catalysed by glutamine---fructose-6-phosphate transaminase (isomerizing): glmS (I6G39_03240).
2) D-Glucosamine 6-phosphate <=> alpha-D-Glucosamine 1-phosphate. alpha-D-Glucosamine 1-phosphate <=> D-Glucosamine 6-phosphate (R02060, EC 5.4.2.10). Catalysed by phosphoglucosamine mutase: I6G39_03235.
3) alpha-D-Glucosamine 1-phosphate => N-Acetyl-alpha-D-glucosamine 1-phosphate. Acetyl-CoA + alpha-D-Glucosamine 1-phosphate <=> CoA + N-Acetyl-alpha-D-glucosamine 1-phosphate (R05332, EC 2.3.1.157). Catalysed by bifunctional UDP-N-acetylglucosamine pyrophosphorylase / glucosamine-1-phosphate N-acetyltransferase: glmU (I6G39_01475).
4) N-Acetyl-alpha-D-glucosamine 1-phosphate => UDP-N-acetyl-alpha-D-glucosamine. UTP + N-Acetyl-alpha-D-glucosamine 1-phosphate <=> Diphosphate + UDP-N-acetyl-alpha-D-glucosamine (R00416, EC 2.7.7.23). Catalysed by bifunctional UDP-N-acetylglucosamine pyrophosphorylase / glucosamine-1-phosphate N-acetyltransferase: glmU.
5) UDP-N-acetyl-alpha-D-glucosamine => UDP-N-acetyl-3-(1-carboxyvinyl)-D-glucosamine. Phosphoenolpyruvate + UDP-N-acetyl-alpha-D-glucosamine <=> UDP-N-acetyl-3-(1-carboxyvinyl)-D-glucosamine + Orthophosphate (R00660, EC 2.5.1.7). Catalysed by UDP-N-acetylglucosamine 1-carboxyvinyltransferase: I6G39_03380, murA (I6G39_03500).
6) UDP-N-acetyl-3-(1-carboxyvinyl)-D-glucosamine => UDP-N-acetylmuramate. UDP-N-acetylmuramate + NAD+ <=> UDP-N-acetyl-3-(1-carboxyvinyl)-D-glucosamine + NADH + H+ (R03191, EC 1.3.1.98). Catalysed by UDP-N-acetylmuramate dehydrogenase: I6G39_09095. Alternatively: UDP-N-acetylmuramate + NADP+ <=> UDP-N-acetyl-3-(1-carboxyvinyl)-D-glucosamine + NADPH + H+ (R03192, EC 1.3.1.98). Catalysed by UDP-N-acetylmuramate dehydrogenase: I6G39_09095.

UDP-Glc biosynthesis, Glc => UDP-Glc (module M00549, complete in this genome):
1) alpha-D-Glucose => alpha-D-Glucose 6-phosphate. ATP + alpha-D-Glucose <=> ADP + alpha-D-Glucose 6-phosphate (R01786, EC 2.7.1.2). Catalysed by glucokinase: I6G39_05820.
2) alpha-D-Glucose 6-phosphate <=> D-Glucose 1-phosphate. D-Glucose 1-phosphate <=> alpha-D-Glucose 6-phosphate (R00959, EC 5.4.2.2). Catalysed by phosphoglucomutase: I6G39_08030.
3) D-Glucose 1-phosphate <=> UDP-glucose. UTP + D-Glucose 1-phosphate <=> Diphosphate + UDP-glucose (R00289, EC 2.7.7.9). Catalysed by UTP--glucose-1-phosphate uridylyltransferase: galU (I6G39_09800).

UDP-Gal biosynthesis, Gal => UDP-Gal (module M00554, complete in this genome):
1) alpha-D-Galactose => alpha-D-Galactose 1-phosphate. ATP + alpha-D-Galactose <=> ADP + alpha-D-Galactose 1-phosphate (R01092, EC 2.7.1.6). Catalysed by galactokinase: I6G39_02750.
2) alpha-D-Galactose 1-phosphate <=> UDP-alpha-D-galactose. UDP-glucose + alpha-D-Galactose 1-phosphate <=> D-Glucose 1-phosphate + UDP-alpha-D-galactose (R00955, EC 2.7.7.12). Catalysed by UDPglucose--hexose-1-phosphate uridylyltransferase: galT (I6G39_02760).

Further reactions:
* D-Fructose 6-phosphate <=> D-Mannose 6-phosphate. D-Mannose 6-phosphate <=> D-Fructose 6-phosphate (R00772, EC 5.3.1.8). Catalysed by mannose-6-phosphate isomerase: I6G39_03280.
* UDP-glucose <=> UDP-alpha-D-galactose (R00291, EC 5.1.3.2). Catalysed by UDP-glucose 4-epimerase: galE (I6G39_02755).
* D-Glucosamine 6-phosphate => D-Fructose 6-phosphate. D-Glucosamine 6-phosphate + H2O <=> D-Fructose 6-phosphate + Ammonia (R00765, EC 3.5.99.6). Catalysed by glucosamine-6-phosphate deaminase: nagB (I6G39_01915).
* UDP-N-acetyl-alpha-D-glucosamine <=> UDP-N-acetyl-D-mannosamine (R00420, EC 5.1.3.14). Catalysed by UDP-N-acetylglucosamine 2-epimerase (non-hydrolysing): wecB (I6G39_03445).
* N-Acetyl-D-glucosamine 6-phosphate => D-Glucosamine 6-phosphate. N-Acetyl-D-glucosamine 6-phosphate + H2O <=> D-Glucosamine 6-phosphate + Acetate (R02059, EC 3.5.1.25). Catalysed by N-acetylglucosamine-6-phosphate deacetylase: nagA (I6G39_00215), nagA (I6G39_09255).
* N-Acetyl-D-glucosamine => N-Acetyl-D-glucosamine 6-phosphate. Protein N(pi)-phospho-L-histidine + N-Acetyl-D-glucosamine <=> Protein histidine + N-Acetyl-D-glucosamine 6-phosphate (R05199, EC 2.7.1.193). Catalysed by sugar PTS system EIIA component: I6G39_06395; N-acetylglucosamine PTS system EIICBA or EIICB component: I6G39_05015.
* N-Acetylmuramic acid 6-phosphate <=> N-Acetyl-D-glucosamine 6-phosphate. (R)-Lactate + N-Acetyl-D-glucosamine 6-phosphate <=> N-Acetylmuramic acid 6-phosphate + H2O (R08555, EC 4.2.1.126). Catalysed by N-acetylmuramic acid 6-phosphate etherase: murQ (I6G39_02605).
* N-Acetylmuramate => N-Acetylmuramic acid 6-phosphate. N-Acetylmuramate + Protein N(pi)-phospho-L-histidine <=> N-Acetylmuramic acid 6-phosphate + Protein histidine (R08559, EC 2.7.1.192). Catalysed by sugar PTS system EIIA component: I6G39_06395.
* alpha-D-Glucose 6-phosphate <=> beta-D-Fructose 6-phosphate (R02740, EC 5.3.1.9). Catalysed by glucose-6-phosphate isomerase: I6G39_08425.
* alpha-D-Glucose 6-phosphate <=> D-Fructose 6-phosphate (R13199, EC 5.3.1.9). Catalysed by glucose-6-phosphate isomerase: I6G39_08425.
* D-Mannose => D-Mannose 6-phosphate. Protein N(pi)-phospho-L-histidine + D-Mannose <=> Protein histidine + D-Mannose 6-phosphate (R02630, EC 2.7.1.191). Catalysed by mannose PTS system EIIA component: I6G39_00220; mannose PTS system EIIC component: I6G39_00230; mannose PTS system EIID component: I6G39_00225.
* D-Fructose => D-Fructose 6-phosphate. ATP + D-Fructose <=> ADP + D-Fructose 6-phosphate (R00760, EC 2.7.1.4). Catalysed by fructokinase: I6G39_03785.
* D-Glucose => alpha-D-Glucose 6-phosphate. Protein N(pi)-phospho-L-histidine + D-Glucose <=> Protein histidine + alpha-D-Glucose 6-phosphate (R02738, EC 2.7.1.199). Catalysed by sugar PTS system EIIA component: I6G39_06395.

Modules complete in this genome:
* UDP-Glc biosynthesis, Glc => UDP-Glc (M00549)
* UDP-Gal biosynthesis, Gal => UDP-Gal (M00554)
* UDP-GlcNAc biosynthesis, prokaryotes, Fru-6P => UDP-GlcNAc (M00909)
* UDP-MurNAc biosynthesis, Fru-6P => UDP-MurNAc (M00995)
